5-methoxycarbonylmethyl-2-thiouridine-tRNA biosynthesis in Photinus pyralis

Class: tRNA modification. Proteins placed by automatic annotation (unreviewed entries).

Member: tRNA carboxymethyluridine synthase (EC 2.3.1.311). Genes: PPYR_08146 (A0A1Y1KUY1)
  uridine(34) in tRNA + acetyl-CoA + S-adenosyl-L-methionine + H2O = 5-(carboxymethyl)uridine(34) in tRNA + 5'-deoxyadenosine + L-methionine + CoA + 2 H(+) [RHEA:61020]
Other members. Genes: PPYR_09449 (A0A1Y1JZR1), PPYR_04790 (A0A1Y1M4G9), PPYR_04993 (A0A1Y1MB31), PPYR_12430 (A0A1Y1N400), PPYR_02945 (A0A1Y1N5B5), PPYR_13498 (A0A5N4A9E7), PPYR_11776 (A0A5N4AC78), PPYR_10084 (A0A5N4AFB8), PPYR_08276 (A0A5N4AIV9), PPYR_09323 (A0A5N4ALW6)
